Pyridoxine 5'-phosphate biosynthesis in Acinetobacter pragensis

Class: Cofactor biosynthesis. Proteins placed by automatic annotation (unreviewed entries).

Sub-pathway: pyridoxine 5'-phosphate from D-erythrose 4-phosphate
Step 2 of 5: 4-phosphoerythronate dehydrogenase (EC 1.1.1.290). Genes: pdxB (AZH43_04615, A0A151XXA7)
  4-phospho-D-erythronate + NAD(+) = (R)-3-hydroxy-2-oxo-4-phosphooxybutanoate + NADH + H(+) [RHEA:18829]
Step 3 of 5: phosphoserine transaminase (EC 2.6.1.52). Genes: serC (AZH43_11760, A0A151Y1E0)
  O-phospho-L-serine + 2-oxoglutarate = 3-phosphooxypyruvate + L-glutamate [RHEA:14329]
  4-(phosphooxy)-L-threonine + 2-oxoglutarate = (R)-3-hydroxy-2-oxo-4-phosphooxybutanoate + L-glutamate [RHEA:16573]
Step 4 of 5: 4-hydroxythreonine-4-phosphate dehydrogenase (EC 1.1.1.262). Genes: pdxA (AZH43_00030, A0A151Y655)
  4-(phosphooxy)-L-threonine + NAD(+) = 3-amino-2-oxopropyl phosphate + CO2 + NADH [RHEA:32275]
Step 5 of 5: pyridoxine 5'-phosphate synthase (EC 2.6.99.2). Genes: pdxJ (AZH43_12110, A0A151Y1S9)
  3-amino-2-oxopropyl phosphate + 1-deoxy-D-xylulose 5-phosphate = pyridoxine 5'-phosphate + phosphate + 2 H2O + H(+) [RHEA:15265]
